Tyrosine metabolism in unclassified Roseburia (metagenomic species pangenome msp_0539)
Subsystem of Gut microbiome atlas model msp_0539, a genome-scale metabolic model of unclassified Roseburia (metagenomic species pangenome msp_0539). It holds 3 reactions.
The model file names no subsystems; reactions are grouped by the subsystem or pathway that their identifiers have in BiGG, VMH, KEGG or MetaCyc, so a group may be only a fragment of its pathway.

1. 3-Fumarylpyruvate acylhydrolase, EC 3.7.1.5
   H2O + 3-Fumarylpyruvate → Pyruvate + H+ + Fumarate  (cytosol)

2. 4-Hydroxyphenylacetate:CoA ligase (AMP-forming), EC 6.2.1.30, 6.2.1.-
   ATP + CoA + H+ + 4-Hydroxyphenylacetate → PPi + AMP + 4-Hydroxyphenylacetyl-CoA  (cytosol)

3. 3,4-Dihydroxyphenylethyleneglycol:NAD+ oxidoreductase, EC 1.1.1.1
   NADH + H+ + 3,4-Dihydroxymandelaldehyde → NAD + 3,4-Dihydroxyphenylethyleneglycol  (cytosol)